EMBL GEMs Pseudovibrio ascidiaceicola DSM 16392: NAD Metabolism
Organism: Pseudovibrio ascidiaceicola DSM 16392
5 reactions and 3 genes.
The model file names no subsystems; reactions are grouped by the subsystem or pathway that their identifiers have in BiGG, VMH, KEGG or MetaCyc, so a group may be only a fragment of its pathway.

1. Nicotinate-mononucleotide adenylyltransferase, EC 6.3.5.1
   ATP + Deamino-NAD+ + L-Glutamine + H2O -> AMP + L-Glutamate + H+ + NAD+ + Diphosphate  (cytosol)
   Genes: WP_093520737.1

2. Nicotinamide ribonucleotide phosphohydrolase, EC 3.1.3.5
   H2O + NMN -> Phosphate + N Ribosylnicotinamide C11H15N2O5  (cytosol)
   Genes: WP_093517763.1

3. Purine nucleoside phosphorylase, EC 2.4.2.1
   Phosphate + N Ribosylnicotinamide C11H15N2O5 <-> H+ + Nicotinamide + Alpha-D-Ribose 1-phosphate  (cytosol)
   Genes: WP_063286755.1

4. Nicotinate D-ribonucleotide synthase (ATP), EC 2.7.1.173
   ATP + Nicotinate D-ribonucleoside -> ADP + H+ + Nicotinate D-ribonucleotide  (cytosol)
   Genes: WP_093517763.1

5. 5'-nucleotidase, EC 3.1.3.5
   H2O + Nicotinate D-ribonucleotide -> Phosphate + Nicotinate D-ribonucleoside  (cytosol)